D-glucarate degradation in Paenibacillus ferrarius

Class: Carbohydrate acid metabolism. Proteins placed by automatic annotation (unreviewed entries).

Sub-pathway: 2,5-dioxopentanoate from D-glucarate
Step 2 of 2: 5-dehydro-4-deoxyglucarate dehydratase (EC 4.2.1.41). Genes: BC351_02320 (A0A1V4HT39)
  5-dehydro-4-deoxy-D-glucarate + H(+) = 2,5-dioxopentanoate + CO2 + H2O [RHEA:24608]
